A KEGG organism pathway
Organism: Poeciliopsis prolifica (blackstripe livebearer) (Eukaryotes > Animals > Fishes > other Teleostei)
Derived from the reference map by orthology, which does not show that the pathway is active here.

Reactions
- 1-(1-Alkenyl)-sn-glycero-3-phosphocholine => sn-Glycero-3-phosphocholine. 1-(1-Alkenyl)-sn-glycero-3-phosphocholine + H2O <=> Aldehyde + sn-Glycero-3-phosphocholine (R02745, EC 3.3.2.2). Catalysed by alkenylglycerophosphocholine hydrolase: tmem86a (129361199), tmem86b (129363295).
- sn-Glycero-3-phosphoethanolamine => 1-(1-Alkenyl)-sn-glycero-3-phosphoethanolamine. 1-(1-Alkenyl)-sn-glycero-3-phosphoethanolamine + H2O <=> Aldehyde + sn-Glycero-3-phosphoethanolamine (R03415, EC 3.3.2.2). Catalysed by alkenylglycerophosphocholine hydrolase: tmem86a, tmem86b.
- 1-(1-Alkenyl)-sn-glycero-3-phosphoethanolamine => O-1-Alk-1-enyl-2-acyl-sn-glycero-3-phosphoethanolamine. Acyl-CoA + 1-(1-Alkenyl)-sn-glycero-3-phosphoethanolamine <=> CoA + O-1-Alk-1-enyl-2-acyl-sn-glycero-3-phosphoethanolamine (R04413, EC 2.3.1.121). Catalysed by lysophospholipid acyltransferase: 129352387, lpcat4 (129355599).
- O-1-Alk-1-enyl-2-acyl-sn-glycero-3-phosphoethanolamine => 1-(1-Alkenyl)-sn-glycero-3-phosphoethanolamine. O-1-Alk-1-enyl-2-acyl-sn-glycero-3-phosphoethanolamine + H2O <=> 1-(1-Alkenyl)-sn-glycero-3-phosphoethanolamine + Carboxylate (R07379, EC 3.1.1.4). Catalysed by secretory phospholipase A2: pla2g12a (129351095), pla2g10 (129352494), pla2g12b (129359748), 129366704, 129367129, proca1 (129369701), 129372978, pla2g1b (129373000), 129374075, pla2g3 (129379824); phospholipase B1, membrane-associated: plb1 (129365595), si:dkey-177p2.18 (129368952), 129375218; cytosolic phospholipase A2: 129363530, pla2g4ab (129371783); calcium-independent phospholipase A2: pla2g6 (129367078); HRAS-like suppressor 3: 129366008, 129377342.
- 1-(1-Alkenyl)-sn-glycero-3-phosphoethanolamine => 1-(1-Alkenyl)-sn-glycerol. 1-(1-Alkenyl)-sn-glycero-3-phosphoethanolamine + H2O <=> 1-(1-Alkenyl)-sn-glycerol + Ethanolamine phosphate (R07380, EC 3.1.4.-). Catalysed by ectonucleotide pyrophosphatase/phosphodiesterase family member 6: enpp6 (129354127).
- 1-(1-Alkenyl)-sn-glycero-3-phosphoethanolamine => 1-(1-Alkenyl)-sn-glycero-3-phosphate. 1-(1-Alkenyl)-sn-glycero-3-phosphoethanolamine + H2O <=> 1-(1-Alkenyl)-sn-glycero-3-phosphate + Ethanolamine (R07388, EC 3.1.4.39). Catalysed by ectonucleotide pyrophosphatase/phosphodiesterase family member 2: enpp2 (129367476), enpp2l (129375904); lysophospholipase D: gdpd1 (129359450), gdpd3a (129363824).
- O-1-Alk-1-enyl-2-acyl-sn-glycero-3-phosphoethanolamine <=> 1-Alkenyl-2-acylglycerol. O-1-Alk-1-enyl-2-acyl-sn-glycero-3-phosphoethanolamine + CMP <=> 1-Alkenyl-2-acylglycerol + CDP-ethanolamine (R07384, EC 2.7.8.1). Catalysed by ethanolaminephosphotransferase: selenoi (129368972); choline/ethanolamine phosphotransferase: cept1b (129372821).
- O-1-Alk-1-enyl-2-acyl-sn-glycero-3-phosphoethanolamine => 2-Acyl-1-(1-alkenyl)-sn-glycero-3-phosphate. O-1-Alk-1-enyl-2-acyl-sn-glycero-3-phosphoethanolamine + H2O <=> 2-Acyl-1-(1-alkenyl)-sn-glycero-3-phosphate + Ethanolamine (R07385, EC 3.1.4.4). Catalysed by phospholipase D1/2: 129354393, pld1a (129365363), pld2 (129368867); phospholipase D3/4: pld3 (129358739), 129365218.
- 1-Alkyl-2-acetyl-sn-glycerol => 2-Acetyl-1-alkyl-sn-glycero-3-phosphocholine. CDP-choline + 1-Alkyl-2-acetyl-sn-glycerol <=> CMP + 2-Acetyl-1-alkyl-sn-glycero-3-phosphocholine (R04321, EC 2.7.8.2). Catalysed by diacylglycerol cholinephosphotransferase: chpt1 (129375516); choline/ethanolamine phosphotransferase: cept1b.
- 2-Acetyl-1-alkyl-sn-glycero-3-phosphocholine => 1-Organyl-2-lyso-sn-glycero-3-phosphocholine. 2-Acetyl-1-alkyl-sn-glycero-3-phosphocholine + H2O <=> 1-Organyl-2-lyso-sn-glycero-3-phosphocholine + Acetate (R04452, EC 3.1.1.47). Catalysed by platelet-activating factor acetylhydrolase: pla2g7 (129369047); platelet-activating factor acetylhydrolase IB subunit alpha: pafah1b1a (129359175), 129373510; platelet-activating factor acetylhydrolase IB subunit beta/gamma: pafah1b2 (129368419), pafah1b3 (129371370).
- 1-Organyl-2-lyso-sn-glycero-3-phosphocholine => 2-Acetyl-1-alkyl-sn-glycero-3-phosphocholine. Acetyl-CoA + 1-Organyl-2-lyso-sn-glycero-3-phosphocholine <=> CoA + 2-Acetyl-1-alkyl-sn-glycero-3-phosphocholine (R03437, EC 2.3.1.67). Catalysed by lysophosphatidylcholine acyltransferase / lyso-PAF acetyltransferase: lpcat2 (129364150), 129367601, lpcat1 (129376382); lysophospholipid acyltransferase: 129352387, lpcat4.
- 1-Organyl-2-lyso-sn-glycero-3-phosphocholine => 1-Radyl-2-acyl-sn-glycero-3-phosphocholine. Acyl-CoA + 1-Organyl-2-lyso-sn-glycero-3-phosphocholine <=> CoA + 1-Radyl-2-acyl-sn-glycero-3-phosphocholine (R03438, EC 2.3.1.23). Catalysed by lysophosphatidylcholine acyltransferase / lyso-PAF acetyltransferase: lpcat2, 129367601, lpcat1.
- 1-Radyl-2-acyl-sn-glycero-3-phosphocholine => 1-Organyl-2-lyso-sn-glycero-3-phosphocholine. 1-Radyl-2-acyl-sn-glycero-3-phosphocholine + H2O <=> 1-Organyl-2-lyso-sn-glycero-3-phosphocholine + Carboxylate (R07387, EC 3.1.1.4). Catalysed by secretory phospholipase A2: pla2g12a, pla2g10, pla2g12b, 129366704, 129367129, proca1, 129372978, pla2g1b, 129374075, pla2g3; phospholipase B1, membrane-associated: plb1, si:dkey-177p2.18, 129375218; cytosolic phospholipase A2: 129363530, pla2g4ab; calcium-independent phospholipase A2: pla2g6; HRAS-like suppressor 3: 129366008, 129377342.
- 2-Acyl-1-alkyl-sn-glycero-3-phosphate => 1-Alkyl-2-acylglycerol. 2-Acyl-1-alkyl-sn-glycero-3-phosphate + H2O <=> 1-Alkyl-2-acylglycerol + Orthophosphate (R04162, EC 3.1.3.4). Catalysed by phospholipid phosphatase: 129362333, ppap2d (129363549), plpp2a (129365247), 129365929, 129367307, plpp2b (129372328), plpp3 (129373596), plpp1a (129374234).
- 1-Alkyl-2-acylglycerol => 1-Alkyl-2-acylglycerophosphoethanolamine. CDP-ethanolamine + 1-Alkyl-2-acylglycerol <=> CMP + 1-Alkyl-2-acylglycerophosphoethanolamine (R06364, EC 2.7.8.1). Catalysed by ethanolaminephosphotransferase: selenoi; choline/ethanolamine phosphotransferase: cept1b.
- 1-Alkyl-2-acylglycerophosphoethanolamine => O-1-Alk-1-enyl-2-acyl-sn-glycero-3-phosphoethanolamine. 1-Alkyl-2-acylglycerophosphoethanolamine + 2 Ferrocytochrome b5 + Oxygen + 2 H+ <=> O-1-Alk-1-enyl-2-acyl-sn-glycero-3-phosphoethanolamine + 2 Ferricytochrome b5 + 2 H2O (R04571, EC 1.14.19.77). Catalysed by plasmanylethanolamine desaturase: peds1a (129364250), peds1b (129370111).
- 1-Alkyl-2-acylglycerol => 1-Radyl-2-acyl-sn-glycero-3-phosphocholine. 1-Alkyl-2-acylglycerol + CDP-choline <=> 1-Radyl-2-acyl-sn-glycero-3-phosphocholine + CMP (R07389, EC 2.7.8.2). Catalysed by diacylglycerol cholinephosphotransferase: chpt1; choline/ethanolamine phosphotransferase: cept1b.
- Galactosyl-1-alkyl-2-acylglycerol => Seminolipid. 3'-Phosphoadenylyl sulfate + Galactosyl-1-alkyl-2-acylglycerol <=> Adenosine 3',5'-bisphosphate + Seminolipid (R10805, EC 2.8.2.11). Catalysed by galactosylceramide sulfotransferase: gal3st1b (129366497), gal3st1a (129372118).
- Acylglycerone phosphate => O-Alkylglycerone phosphate. Acylglycerone phosphate + Long-chain alcohol <=> O-Alkylglycerone phosphate + Long-chain acid anion (R04311, EC 2.5.1.26). Catalysed by alkyldihydroxyacetonephosphate synthase: agps (129361312).

The pathway described above: Ether lipid metabolism - Poeciliopsis prolifica (blackstripe livebearer)
KEGG pathway pprl00565
Class: Metabolism > Lipid metabolism
